Pathway: Histidine metabolism - Amphiprion ocellaris (clown anemonefish)
KEGG pathway aoce00340
Organism: Amphiprion ocellaris (clown anemonefish) (Eukaryotes > Animals > Fishes > other Teleostei)
Derived from the reference map by orthology, which does not show that the pathway is active here.
Class: Metabolism > Amino acid metabolism

[Histidine degradation, histidine => N-formiminoglutamate => glutamate (module M00045, partly present)]
1) L-Histidine => Urocanate. L-Histidine <=> Urocanate + Ammonia (R01168, EC 4.3.1.3). Catalysed by histidine ammonia-lyase: hal (111566792).
2) Urocanate => 4-Imidazolone-5-propanoate. 4-Imidazolone-5-propanoate <=> Urocanate + H2O (R02914, EC 4.2.1.49). Catalysed by urocanate hydratase: uroc1 (111587206).
3) 4-Imidazolone-5-propanoate => N-Formimino-L-glutamate. Reaction R02288. No gene is listed for this step.
4) N-Formimino-L-glutamate => N-Formyl-L-glutamate. Reaction R02286. No gene is listed for this step.
5) N-Formyl-L-glutamate => L-Glutamate. Reaction R00525. No gene is listed for this step.
* Alternative to steps 4-5: N-Formimino-L-glutamate <=> L-Glutamate. 5-Formiminotetrahydrofolate + L-Glutamate <=> Tetrahydrofolate + N-Formimino-L-glutamate (R02287, EC 2.1.2.5). Catalysed by glutamate formiminotransferase / formiminotetrahydrofolate cyclodeaminase: ftcd (111573008).

[Further reactions]
* Imidazole-4-acetaldehyde => Imidazole-4-acetate. Imidazole-4-acetaldehyde + NAD+ + H2O <=> Imidazole-4-acetate + NADH + H+ (R04065, EC 1.2.1.3). Catalysed by aldehyde dehydrogenase (NAD+): aldh16a1 (111566376), aldh2 (111569451), aldh3a2b (111580865), 111581222, 111581226; aldehyde dehydrogenase family 9 member A1: aldh9a1a.1 (111576143), aldh9a1b (111587224); aldehyde dehydrogenase family 7 member A1: aldh7a1 (111565984).
* N-Formyl-L-aspartate => L-Aspartate. N-Formyl-L-aspartate + H2O <=> Formate + L-Aspartate (R00526, EC 3.5.1.15). Catalysed by aspartoacylase: aspa (111572621).
* Carnosine => L-Histidine. Carnosine + H2O <=> beta-Alanine + L-Histidine (R01166, EC 3.4.13.18). Catalysed by cytosolic nonspecific dipeptidase: cndp2 (111585218).
* L-Histidine => Histamine. L-Histidine <=> Histamine + CO2 (R01167, EC 4.1.1.22). Catalysed by histidine decarboxylase: hdc (111577617).
* Histamine => Imidazole-4-acetaldehyde. Histamine + Oxygen + H2O <=> Imidazole-4-acetaldehyde + Ammonia + Hydrogen peroxide (R02150, EC 1.4.3.22). Catalysed by diamine oxidase: aoc1 (111562815).
* Histamine => N-Methylhistamine. S-Adenosyl-L-methionine + Histamine <=> S-Adenosyl-L-homocysteine + N-Methylhistamine (R02155, EC 2.1.1.8). Catalysed by histamine N-methyltransferase: 111571844.
* N-Methylhistamine => Methylimidazole acetaldehyde. N-Methylhistamine + H2O + Oxygen <=> Methylimidazole acetaldehyde + Ammonia + Hydrogen peroxide (R04674, EC 1.4.3.22, 1.4.3.4). Catalysed by monoamine oxidase: maoa (111563864), si:ch211-127i16.2 (111579096); diamine oxidase: aoc1.
* Methylimidazole acetaldehyde => Methylimidazoleacetic acid. Methylimidazole acetaldehyde + NAD+ + H2O <=> Methylimidazoleacetic acid + NADH + H+ (R04996, EC 1.2.1.5). Catalysed by aldehyde dehydrogenase (NAD(P)+): aldh1a3 (111563317), aldh3b4 (111568327), aldh3b1 (111578008), 111581062.
* Carnosine => beta-Alanyl-N(pi)-methyl-L-histidine. S-Adenosyl-L-methionine + Carnosine <=> S-Adenosyl-L-homocysteine + beta-Alanyl-N(pi)-methyl-L-histidine (R02144, EC 2.1.1.22). Catalysed by carnosine N-methyltransferase: carnmt1 (111582193).
